Purine biosynthesis in Trichlorobacter lovleyi IAE

Genome GCF_015239775.1 (Thermodesulfobacteriota); 16 of 20 orthologous groups present.

- PurF, Glutamine phosphoribosylpyrophosphate amidotransferase (COG0034; EC 2.4.2.14): FY034_RS12120 (WP_265550890.1, 475 aa)
  5-phospho-beta-D-ribosylamine + L-glutamate + diphosphate = 5-phospho-alpha-D-ribose 1-diphosphate + L-glutamine + H2O
- PurD, Phosphoribosylamine-glycine ligase (COG0151; EC 6.3.4.13): FY034_RS12420 (WP_265551002.1, 424 aa)
  5-phospho-beta-D-ribosylamine + glycine + ATP = N(1)-(5-phospho-beta-D-ribosyl)glycinamide + ADP + phosphate + H(+)
- PurN, Folate-dependent phosphoribosylglycinamide formyltransferase (COG0299; EC 2.1.2.2): FY034_RS09600 (WP_265549940.1, 206 aa)
  N(1)-(5-phospho-beta-D-ribosyl)glycinamide + (6R)-10-formyltetrahydrofolate = N(2)-formyl-N(1)-(5-phospho-beta-D-ribosyl)glycinamide + (6S)-5,6,7,8-tetrahydrofolate + H(+)
- PurT, Formate-dependent phosphoribosylglycinamide formyltransferase (COG0027; EC 2.1.2.-): FY034_RS01490 (WP_265553207.1, 394 aa)
- PurL1, Phosphoribosylformylglycinamidine (FGAM) synthase, synthetase domain (COG0046; EC 6.3.5.3): FY034_RS12105 (WP_265550885.1, 996 aa)
  N(2)-formyl-N(1)-(5-phospho-beta-D-ribosyl)glycinamide + L-glutamine + ATP + H2O = 2-formamido-N(1)-(5-O-phospho-beta-D-ribosyl)acetamidine + L-glutamate + ADP + phosphate + H(+)
- PurL2, Phosphoribosylformylglycinamidine (FGAM) synthase, glutamine amidotransferase domain (COG0047; EC 6.3.5.3): FY034_RS12115 (WP_265550888.1, 275 aa)
  N(2)-formyl-N(1)-(5-phospho-beta-D-ribosyl)glycinamide + L-glutamine + ATP + H2O = 2-formamido-N(1)-(5-O-phospho-beta-D-ribosyl)acetamidine + L-glutamate + ADP + phosphate + H(+)
- PurS, Phosphoribosylformylglycinamidine (FGAM) synthase, PurS subunit (COG1828; EC 6.3.5.3): FY034_RS12105 (WP_265550885.1, 996 aa)
  N(2)-formyl-N(1)-(5-phospho-beta-D-ribosyl)glycinamide + L-glutamine + ATP + H2O = 2-formamido-N(1)-(5-O-phospho-beta-D-ribosyl)acetamidine + L-glutamate + ADP + phosphate + H(+)
- PurM, Phosphoribosylaminoimidazole (AIR) synthetase (COG0150; EC 6.3.3.1): FY034_RS09595 (WP_265549938.1, 349 aa)
  2-formamido-N(1)-(5-O-phospho-beta-D-ribosyl)acetamidine + ATP = 5-amino-1-(5-phospho-beta-D-ribosyl)imidazole + ADP + phosphate + H(+)
- PurE, Phosphoribosylcarboxyaminoimidazole (NCAIR) mutase (COG0041; EC 5.4.99.18): FY034_RS02085 (WP_265553386.1, 167 aa)
  5-carboxyamino-1-(5-phospho-D-ribosyl)imidazole + H(+) = 5-amino-1-(5-phospho-D-ribosyl)imidazole-4-carboxylate
- PurC, Phosphoribosylaminoimidazole-succinocarboxamide (SAICAR) synthase (COG0152; EC 6.3.2.6): FY034_RS14150 (WP_012471078.1, 296 aa)
  5-amino-1-(5-phospho-D-ribosyl)imidazole-4-carboxylate + L-aspartate + ATP = (2S)-2-[5-amino-1-(5-phospho-beta-D-ribosyl)imidazole-4-carboxamido]succinate + ADP + phosphate + 2 H(+)
- PurB, Adenylosuccinate lyase (COG0015; EC 4.3.2.2): FY034_RS12085 (WP_265550877.1, 431 aa)
  (1) N(6)-(1,2-dicarboxyethyl)-AMP = fumarate + AMP. (2) (2S)-2-[5-amino-1-(5-phospho-beta-D-ribosyl)imidazole-4-carboxamido]succinate = 5-amino-1-(5-phospho-beta-D-ribosyl)imidazole-4-carboxamide + fumarate
- PurH, Phosphoribosylaminoimidazolecarboxamide formyltransferase (AICAR transformylase) (COG0138; EC 2.1.2.3): FY034_RS00360 (WP_265552894.1, 388 aa), FY034_RS12425 (WP_265551004.1, 519 aa)
  (6R)-10-formyltetrahydrofolate + 5-amino-1-(5-phospho-beta-D-ribosyl)imidazole-4-carboxamide = 5-formamido-1-(5-phospho-D-ribosyl)imidazole-4-carboxamide + (6S)-5,6,7,8-tetrahydrofolate
- PurA, Adenylosuccinate synthase (COG0104; EC 6.3.4.4): FY034_RS15240 (WP_265552041.1, 430 aa)
  IMP + L-aspartate + GTP = N(6)-(1,2-dicarboxyethyl)-AMP + GDP + phosphate + 2 H(+)
- GuaB, IMP dehydrogenase/GMP reductase (COG0516; EC 1.1.1.205): FY034_RS08535 (WP_265555192.1, 488 aa)
  IMP + NAD(+) + H2O = XMP + NADH + H(+)
- GuaA1, GMP synthase, glutamine amidotransferase domain (COG0518; EC 6.3.5.2): FY034_RS08540 (WP_265549584.1, 517 aa), FY034_RS15995 (WP_265552321.1, 236 aa)
  XMP + L-glutamine + ATP + H2O = GMP + L-glutamate + AMP + diphosphate + 2 H(+)
- GuaA2, GMP synthase, PP-ATPase domain/subunit (COG0519; EC 6.3.5.2): FY034_RS08540 (WP_265549584.1, 517 aa)
  XMP + L-glutamine + ATP + H2O = GMP + L-glutamate + AMP + diphosphate + 2 H(+)
Not found in this genome: PurU (COG0788), PurK (COG0026), PurP (COG1759), PurO (COG3363)
